Membrane Metabolism in Streptococcus phocae subsp salmonis C 4
Subsystem of EMBL GEMs Streptococcus phocae subsp salmonis C 4, a genome-scale metabolic model of Streptococcus phocae subsp salmonis C 4. It holds 9 reactions.
The model file names no subsystems; reactions are grouped by the subsystem or pathway that their identifiers have in BiGG, VMH, KEGG or MetaCyc, so a group may be only a fragment of its pathway.

1. FASm220
   3 H+ + (S)-Methylmalonyl-CoA + 2 NADPH + Arachidic acid => CO2 + CoA + H2O + 2 NADP+ + Methyl behenic acid  (cytosol)

2. FASm240
   3 H+ + (S)-Methylmalonyl-CoA + 2 NADPH + Methyl behenic acid => CO2 + CoA + H2O + 2 NADP+ + Dimethyl lignoceric acid  (cytosol)

3. FASm260
   3 H+ + (S)-Methylmalonyl-CoA + 2 NADPH + Dimethyl lignoceric acid => CO2 + CoA + H2O + 2 NADP+ + Tri-methyl hexacosanoate  (cytosol)

4. FASm280
   3 H+ + (S)-Methylmalonyl-CoA + 2 NADPH + Tri-methyl hexacosanoate => CO2 + CoA + H2O + 2 NADP+ + Tetra-methyl octacosanoate  (cytosol)

5. PDIMAS
   2 H+ + 2 Tetra-methyl octacosanoate + Phthiocerol A => 2 H2O + Phthiocerol dimycocerosate A (Mtb)  (cytosol)

6. PREPTHS
   14 H+ + 2 Malonyl-CoA + 2 (S)-Methylmalonyl-CoA + 10 NADPH + Eicosanoyl-ACP (n-C20:0) => 2 CO2 + 4 CoA + 5 H2O + 10 NADP+ + Phthiocerol precursor bound ACP  (cytosol)

7. PREPHACPH
   H2O + Phthiocerol precursor bound ACP => Acyl carrier protein + H+ + Phthiocerol precursor  (cytosol)

8. PHTHDLS
   H+ + Phthiocerol precursor => CO2 + Phthiodolone  (cytosol)

9. PHTHS
   S-Adenosyl-L-methionine + NADPH + Phthiodolone => S-Adenosyl-L-homocysteine + NADP+ + Phthiocerol A  (cytosol)